Organism: Tripterygium wilfordii
Source: MapMan bin assignment (PLAZA 5.0)

Genes assigned to this bin (1):
- TWI56G0865

MapMan bin: Amino acid metabolism > biosynthesis > glutamate family > glutamate-derived amino acids > arginine > ornithine carbamoyltransferase
Identifier: 4.1.1.1.2.2
Parent bin: Amino acid metabolism > biosynthesis > glutamate family > glutamate-derived amino acids > arginine
